PpGpp biosynthesis in Streptomyces boncukensis

Class: Purine metabolism. Proteins placed by automatic annotation (unreviewed entries).

Sub-pathway: ppGpp from GTP
Step 1 of 2: GTP diphosphokinase (EC 2.7.6.5). Genes: G5C65_12715 (A0A6G4WXF6)
  GTP + ATP = guanosine 3'-diphosphate 5'-triphosphate + AMP [RHEA:22088]
